NAD biosynthesis in Lentisphaeria bacterium

Genome GCA_022009855.1 (Other_Bacteria); 4 of 9 orthologous groups present.

- NadB, Aspartate oxidase (COG0029; EC 1.4.3.16): L6W00_01275 (UKI32279.1, 412 aa)
- NadA, Quinolinate synthase (COG0379; EC 2.5.1.72): L6W00_01185 (UKI32263.1, 303 aa)
- NadC, Nicotinate-nucleotide pyrophosphorylase (COG0157; EC 2.4.2.19): L6W00_13550 (UKI34304.1, 295 aa)
- NadD, Nicotinate mononucleotide adenylyltransferase (COG1057; EC 2.7.7.18): L6W00_22440 (UKI30647.1, 212 aa)
Not found in this genome: PncB (COG1488), NadE (COG0171), NadR (COG1056), PncC (COG1546), NadR3 (COG3172)
